Organism: Stutzerimonas zhaodongensis. Proteins placed by automatic annotation (unreviewed entries).

Sub-pathway: thiamine phosphate from 4-amino-2-methyl-5-diphosphomethylpyrimidine and 4-methyl-5-(2-phosphoethyl)-thiazole
Step 1 of 1: thiamine phosphate synthase (EC 2.5.1.3). Genes: thiE (EA797_02875, A0A3M2HYK8)
  2-(2-carboxy-4-methylthiazol-5-yl)ethyl phosphate + 4-amino-2-methyl-5-(diphosphooxymethyl)pyrimidine + 2 H(+) = thiamine phosphate + CO2 + diphosphate [RHEA:47848]
  2-[(2R,5Z)-2-carboxy-4-methylthiazol-5(2H)-ylidene]ethyl phosphate + 4-amino-2-methyl-5-(diphosphooxymethyl)pyrimidine + 2 H(+) = thiamine phosphate + CO2 + diphosphate [RHEA:47844]
  4-methyl-5-(2-phosphooxyethyl)-thiazole + 4-amino-2-methyl-5-(diphosphooxymethyl)pyrimidine + H(+) = thiamine phosphate + diphosphate [RHEA:22328]

Sub-pathway: thiamine diphosphate from thiamine phosphate
Step 1 of 1: thiamine-phosphate kinase (EC 2.7.4.16). Genes: thiL (EA797_03290, A0A3M2HU20)
  thiamine phosphate + ATP = thiamine diphosphate + ADP [RHEA:15913]

Not placed at a step:
Member: tRNA uracil 4-sulfurtransferase (EC 2.8.1.4). Genes: thiI (EA797_19985, A0A3M2HH83)
  [ThiI sulfur-carrier protein]-S-sulfanyl-L-cysteine + a uridine in tRNA + 2 reduced [2Fe-2S]-[ferredoxin] + ATP + H(+) = [ThiI sulfur-carrier protein]-L-cysteine + a 4-thiouridine in tRNA + 2 oxidized [2Fe-2S]-[ferredoxin] + AMP + diphosphate [RHEA:24176]
  [ThiS sulfur-carrier protein]-C-terminal Gly-Gly-AMP + S-sulfanyl-L-cysteinyl-[cysteine desulfurase] + AH2 = [ThiS sulfur-carrier protein]-C-terminal-Gly-aminoethanethioate + L-cysteinyl-[cysteine desulfurase] + A + AMP + 2 H(+) [RHEA:43340]
Member: phosphomethylpyrimidine synthase (EC 4.1.99.17). Genes: thiC (EA797_02590, A0A3M2HRH9)
  5-amino-1-(5-phospho-beta-D-ribosyl)imidazole + S-adenosyl-L-methionine = 4-amino-2-methyl-5-(phosphooxymethyl)pyrimidine + CO + 5'-deoxyadenosine + formate + L-methionine + 3 H(+) [RHEA:24840]
Member: thiazole synthase (EC 2.8.1.10). Genes: thiG (EA797_01690, A0A3M2HZB3)
  [ThiS sulfur-carrier protein]-C-terminal-Gly-aminoethanethioate + 2-iminoacetate + 1-deoxy-D-xylulose 5-phosphate = [ThiS sulfur-carrier protein]-C-terminal Gly-Gly + 2-[(2R,5Z)-2-carboxy-4-methylthiazol-5(2H)-ylidene]ethyl phosphate + 2 H2O + H(+) [RHEA:26297]
Other members. Genes: thiO (EA797_13530, A0A3M2HSY4), EA797_02880 (A0A3M2HVM3)

Pathway: thiamine diphosphate biosynthesis (cofactor biosynthesis) in Stutzerimonas zhaodongensis.
